Organism: Pseudomonas deceptionensis. Proteins placed by automatic annotation (unreviewed entries).

Member: cellulose synthase (UDP-forming) (EC 2.4.1.12). Genes: SAMN04489800_3328 (A0A0J6J3I5), SAMN04489800_2583 (A0A1H5MEF6)
  [(1->4)-beta-D-glucosyl](n) + UDP-alpha-D-glucose = [(1->4)-beta-D-glucosyl](n+1) + UDP + H(+) [RHEA:19929]
Other members. Genes: SAMN04489800_3329 (A0A0J6G022), SAMN04489800_2584 (A0A0J6G7R1), SAMN04489800_3331 (A0A0J6G971), SAMN04489800_2585 (A0A0J6GGW5)

Pathway: bacterial cellulose biosynthesis (glycan metabolism) in Pseudomonas deceptionensis.
